Phosphatidylinositol phosphate biosynthesis in Eurystomus gularis

Class: Phospholipid metabolism. Proteins placed by automatic annotation (unreviewed entries).

Member: phosphatidylinositol-4,5-bisphosphate 3-kinase (EC 2.7.1.153). Genes: Pik3ca_0 (EURGUL_R01319, A0A7L4DG68)
  a 1,2-diacyl-sn-glycero-3-phospho-(1D-myo-inositol-4,5-bisphosphate) + ATP = a 1,2-diacyl-sn-glycero-3-phospho-(1D-myo-inositol-3,4,5-trisphosphate) + ADP + H(+) [RHEA:21292]
Member: phosphatidylinositol-4,5-bisphosphate 3-kinase (EC 2.7.1.153); phosphatidylinositol 3-kinase (EC 2.7.1.137). Genes: Pik3cd (EURGUL_R10248, A0A7L4DUB7)
  a 1,2-diacyl-sn-glycero-3-phospho-(1D-myo-inositol-4,5-bisphosphate) + ATP = a 1,2-diacyl-sn-glycero-3-phospho-(1D-myo-inositol-3,4,5-trisphosphate) + ADP + H(+) [RHEA:21292]
  a 1,2-diacyl-sn-glycero-3-phospho-(1D-myo-inositol) + ATP = a 1,2-diacyl-sn-glycero-3-phospho-(1D-myo-inositol-3-phosphate) + ADP + H(+) [RHEA:12709]
  1-octadecanoyl-2-(5Z,8Z,11Z,14Z)-eicosatetraenoyl-sn-glycero-3-phospho-1D-myo-inositol 4,5-bisphosphate + ATP = 1-octadecanoyl-2-(5Z,8Z,11Z,14Z-eicosatetraenoyl)-sn-glycero-3-phospho-(1D-myo-inositol 3,4,5-triphosphate) + ADP + H(+) [RHEA:43396]
Member: phosphatidylinositol-4,5-bisphosphate 3-kinase (EC 2.7.1.153); non-specific serine/threonine protein kinase (EC 2.7.11.1); phosphatidylinositol 3-kinase (EC 2.7.1.137); phosphatidylinositol-4-phosphate 3-kinase (EC 2.7.1.154). Genes: Pik3cg (EURGUL_R06832, A0A7L4DIB9)
  a 1,2-diacyl-sn-glycero-3-phospho-(1D-myo-inositol-4,5-bisphosphate) + ATP = a 1,2-diacyl-sn-glycero-3-phospho-(1D-myo-inositol-3,4,5-trisphosphate) + ADP + H(+) [RHEA:21292]
  L-seryl-[protein] + ATP = O-phospho-L-seryl-[protein] + ADP + H(+) [RHEA:17989]
  a 1,2-diacyl-sn-glycero-3-phospho-(1D-myo-inositol) + ATP = a 1,2-diacyl-sn-glycero-3-phospho-(1D-myo-inositol-3-phosphate) + ADP + H(+) [RHEA:12709]
  a 1,2-diacyl-sn-glycero-3-phospho-(1D-myo-inositol 4-phosphate) + ATP = a 1,2-diacyl-sn-glycero-3-phospho-(1D-myo-inositol-3,4-bisphosphate) + ADP + H(+) [RHEA:18373]
